ethylene biosynthesis from methionine

Organism: Oryza sativa japonica Nipponbare
Source: RiceCyc 3.0 (computationally predicted pathway/genome database)

Steps:
1. ATP + L-methionine + H2O => phosphate + diphosphate + S-adenosyl-L-methionine (EC 2.5.1.6; S-ADENMETSYN-RXN)
   enzyme: methionine adenosyltransferase, encoded by LOC_Os07g29440.1 (LOC_OS07G29440.1), LOC_Os05g04510.1 (LOC_OS05G04510.1), LOC_Os01g10940.1 (LOC_OS01G10940.1), LOC_Os01g18860.1 (LOC_OS01G18860.1), LOC_Os01g22010.1 (LOC_OS01G22010.1)
   enzyme: acyl-peptide hydrolase-like, putative, expressed, encoded by LOC_Os06g11180.1 (LOC_OS06G11180.1)
2. S-adenosyl-L-methionine => 5'-methylthioadenosine + 1-aminocyclopropane-1-carboxylate (EC 4.4.1.14; 4.4.1.14-RXN)
   enzyme: kynurenine--oxoglutarate transaminase 1, putative, expressed, encoded by LOC_Os10g34350.1 (LOC_OS10G34350.1)
   enzyme: alanine aminotransferase 2, putative, expressed, encoded by LOC_Os09g26380.1 (LOC_OS09G26380.1), LOC_Os07g42600.1 (LOC_OS07G42600.1)
   enzyme: tyrosine transaminase, encoded by LOC_Os09g28050.1 (LOC_OS09G28050.1), LOC_Os03g08530.1 (LOC_OS03G08530.1), LOC_Os03g51740.1 (LOC_OS03G51740.1), LOC_Os02g47940.1 (LOC_OS02G47940.1), LOC_Os01g08270.1 (LOC_OS01G08270.1), LOC_Os10g25130.1 (LOC_OS10G25130.1), LOC_Os10g25140.1 (LOC_OS10G25140.1)
   enzyme: glycine transaminase, encoded by LOC_Os07g01760.1 (LOC_OS07G01760.1)
   enzyme: transaminase, encoded by LOC_Os06g03990.1 (LOC_OS06G03990.1), LOC_Os06g23684.1 (LOC_OS06G23684.1), LOC_Os02g19924.1 (LOC_OS02G19924.1), LOC_Os02g19970.1 (LOC_OS02G19970.1), LOC_Os02g20360.1 (LOC_OS02G20360.1), LOC_Os11g35040.1 (LOC_OS11G35040.1)
   enzyme: 1-aminocyclopropane-1-carboxylate synthase, encoded by LOC_Os05g10780.1 (LOC_OS05G10780.1), LOC_Os05g25490.1 (LOC_OS05G25490.1), LOC_Os04g48850.1 (LOC_OS04G48850.1), LOC_Os01g09700.1 (LOC_OS01G09700.1), LOC_Os01g55540.1 (LOC_OS01G55540.1)
   enzyme: histidinol-phosphate transaminase, encoded by LOC_Os01g65090.1 (LOC_OS01G65090.1)
   enzyme: centromere/kinetochore protein zw10, putative, expressed, encoded by LOC_Os11g34310.1 (LOC_OS11G34310.1)
   enzyme: tyrosine aminotransferase, putative, expressed, encoded by LOC_Os11g42510.1 (LOC_OS11G42510.1)
3. L-ascorbate + 1-aminocyclopropane-1-carboxylate + O2 => 2 H2O + ethylene + L-dehydro-ascorbate + hydrogen cyanide + CO2 (EC 1.14.17.4; ETHYL-RXN)
   enzyme: 1-aminocyclopropane-1-carboxylate oxidase, encoded by LOC_Os09g27820.1 (LOC_OS09G27820.1)

Genes (32): LOC_Os07g29440.1, LOC_Os06g11180.1, LOC_Os05g04510.1, LOC_Os01g10940.1, LOC_Os01g18860.1, LOC_Os01g22010.1, LOC_Os10g34350.1, LOC_Os09g26380.1, LOC_Os09g28050.1, LOC_Os07g01760.1, LOC_Os07g42600.1, LOC_Os06g03990.1, LOC_Os06g23684.1, LOC_Os05g10780.1, LOC_Os05g25490.1, LOC_Os04g48850.1, LOC_Os03g08530.1, LOC_Os03g51740.1, LOC_Os02g19924.1, LOC_Os02g19970.1, LOC_Os02g20360.1, LOC_Os01g65090.1, LOC_Os02g47940.1, LOC_Os01g08270.1, LOC_Os01g09700.1, LOC_Os01g55540.1, LOC_Os11g34310.1, LOC_Os11g35040.1, LOC_Os11g42510.1, LOC_Os10g25130.1, LOC_Os10g25140.1, LOC_Os09g27820.1

Identifier: ETHYL-PWY
Synonyms: ethene biosynthesis from methionine
Pathway class: Plant Hormones
Linked pathways: L-methionine -> methionine biosynthesis II
Expected taxonomic range: Embryophyta
Evidence: computational
